L-homocysteine biosynthesis in Saccharomyces arboricola H-6

Class: Amino-acid biosynthesis. Proteins placed by automatic annotation (unreviewed entries).

Sub-pathway: L-homocysteine from S-adenosyl-L-homocysteine
Step 1 of 1: adenosylhomocysteinase (EC 3.13.2.1). Genes: SU7_0867 (J8Q5Z2)
  S-adenosyl-L-homocysteine + H2O = L-homocysteine + adenosine [RHEA:21708]
